Tetrahydrofolate interconversion in Peptoniphilus duerdenii ATCC BAA-1640

Class: One-carbon metabolism. Proteins placed by automatic annotation (unreviewed entries).

Member: formate--tetrahydrofolate ligase (EC 6.3.4.3). Genes: fhs (HMPREF9225_0792, E0NKV3)
  (6S)-5,6,7,8-tetrahydrofolate + formate + ATP = (6R)-10-formyltetrahydrofolate + ADP + phosphate [RHEA:20221]
